Alternate Carbon Metabolism in Natranaerobius thermophilus JW NM WN LF
Subsystem of EMBL GEMs Natranaerobius thermophilus JW NM WN LF, a genome-scale metabolic model of Natranaerobius thermophilus JW NM WN LF. It holds 65 reactions and 47 genes.
The model file names no subsystems; reactions are grouped by the subsystem or pathway that their identifiers have in BiGG, VMH, KEGG or MetaCyc, so a group may be only a fragment of its pathway.

reaction | equation | compartment | EC | gene rule | PMID
2hh24dd hydratase | H2O + 2-Hydroxyhepta-2-4-dienedioate -> 2,4-Dihydroxyhept-2-enedioate | cytosol | - | - | -
2,4-dihydroxyhept-2-ene-1,7-dioic acid aldolase | 2,4-Dihydroxyhept-2-enedioate -> Pyruvate + Succinic semialdehyde | cytosol | 4.1.2.52 | - | -
Methylisocitrate lyase | Methylisocitrate <-> Pyruvate + Succinate | cytosol | 4.1.3.30 | WP_012448574.1 | -
3-oxoacid CoA-transferase (Succinyl-CoA: 3-methylbutanoate) | Succinyl-CoA + 3-Methylbutanoic acid <-> Succinate + Isovaleryl-CoA | cytosol | - | WP_012449128.1 | -
4-methyl-2-oxopentaoate dehydrogenase (ferredoxin) | 4-Methyl-2-oxopentanoate + CoA + Ferredoxin (oxidized form 4:2) <-> CO2 + H+ + Isovaleryl-CoA + Ferredoxin (reduced form 4:2) | cytosol | - | WP_012448117.1 and WP_012448118.1 and WP_012448119.1 and WP_012448120.1 | -
Butyraldehyde:ferredoxin oxidoreductase | Butanal + H2O + Ferredoxin (oxidized form 4:2) <-> Butyrate (n-C4:0) + 3 H+ + Ferredoxin (reduced form 4:2) | cytosol | - | WP_012447290.1 | -
Acetyl-CoA:butyrate-CoA transferase | Acetyl-CoA + Butyrate (n-C4:0) -> Acetate + Butanoyl-CoA | cytosol | 2.8.3.8 | WP_012448343.1 and WP_012448344.1 | -
Pyruvate synthase | 2-Oxobutanoate + CoA + Ferredoxin (oxidized form 4:2) <-> CO2 + H+ + Propanoyl-CoA + Ferredoxin (reduced form 4:2) | cytosol | - | WP_012448117.1 and WP_012448118.1 and WP_012448119.1 and WP_012448120.1 | -
3-methyl-2-oxopentanoate dehydrogenase (ferredoxin) | (S)-3-Methyl-2-oxopentanoate + CoA + Ferredoxin (oxidized form 4:2) <-> CO2 + H+ + 2-Methylbutanoyl-CoA + Ferredoxin (reduced form 4:2) | cytosol | - | WP_012448117.1 and WP_012448118.1 and WP_012448119.1 and WP_012448120.1 | -
2-methylcitrate synthase | H2O + Oxaloacetate + Propanoyl-CoA -> 2-Methylcitrate + CoA + H+ | cytosol | 2.3.3.5 | - | -
Phosphate acetyltransferase | Phosphate + Propanoyl-CoA -> CoA + Propanoyl phosphate | cytosol | 2.3.1.8 | WP_012448057.1 | -
Propionate kinase | ADP + Propanoyl phosphate <-> ATP + Propionate (n-C3:0) | cytosol | 2.7.2.15 | WP_012448719.1 | -
Acetate-CoA ligase (ADP-forming) | ATP + CoA + Propionate (n-C3:0) -> ADP + Phosphate + Propanoyl-CoA | cytosol | 6.2.1.13 | - | -
5-dehydro-D-gluconate reductase | 5-Dehydro-D-gluconate + H+ + NADPH <-> D-Gluconate + NADP+ | cytosol | 1.1.1.69 | WP_012447199.1 | -
Acetyl-CoA:acetoacetyl-CoA transferase | Acetoacetate + Acetyl-CoA -> Acetoacetyl-CoA + Acetate | cytosol | 2.8.3.8 | WP_012448343.1 and WP_012448344.1 | -
Adenosine hydrolase | Adenosine + H2O -> Adenine + D-Ribose | cytosol | 3.2.2.8 | WP_012448723.1 | -
Ribokinase | ATP + D-Ribose -> ADP + H+ + Alpha-D-Ribose 5-phosphate | cytosol | 2.7.1.15 | WP_041367213.1 | -
Phosphopentomutase | Alpha-D-Ribose 1-phosphate <-> Alpha-D-Ribose 5-phosphate | cytosol | 5.4.2, 5.4.2.2, 5.4.2.7 | WP_012447590.1 or WP_012448109.1 | -
Alcohol dehydrogenase (methanol) | Methanol + NAD+ <-> Formaldehyde + H+ + NADH | cytosol | 1.1.1.244 | WP_012448270.1 | -
Alcohol dehydrogenase (glycerol) | D-Glyceraldehyde + H+ + NADH <-> Glycerol + NAD+ | cytosol | 1.1.1.72 | WP_012448270.1 or WP_012448319.1 | -
Glycerol dehydrogenase | Glycerol + NAD+ -> Dihydroxyacetone + H+ + NADH | cytosol | 1.1.1.6 | WP_012449096.1 | -
Glycerol kinase | ATP + Glycerol -> ADP + Glycerol 3-phosphate + H+ | cytosol | 2.7.1.30 | WP_012449067.1 | -
Glycerol-3-phosphate dehydrogenase (NADP) | Glycerol 3-phosphate + NADP+ <-> Dihydroxyacetone phosphate + H+ + NADPH | cytosol | 1.1.1.94 | WP_012448070.1 | -
Tagatose-bisphosphate aldolase | D-Tagatose 1,6-biphosphate <-> Dihydroxyacetone phosphate + Glyceraldehyde 3-phosphate | cytosol | 4.1.2.40 | - | -
Alcohol dehydrogenase (butanol) | NAD+ + Butanol <-> Butanal + H+ + NADH | cytosol | 1.1.1, 1.1.1.- | WP_012448270.1 | -
Aldehyde dehydrogenase (phenylacetaldehyde, NAD) | H2O + NAD+ + Phenylacetaldehyde <-> 2 H+ + NADH + Phenylacetic acid | cytosol | 1.2.1.5 | WP_052291944.1 | -
N-acetyl-D-mannosamine kinase | N-Acetyl-D-mannosamine + ATP -> N-Acetyl-D-mannosamine 6-phosphate + ADP + H+ | cytosol | 2.7.1.60 | - | -
N-acetylmannosamine 6-phosphate epimerase | N-Acetyl-D-mannosamine 6-phosphate <-> N-Acetyl-D-glucosamine 6-phosphate | cytosol | 5.1.3.9 | - | -
N-acetylglucosamine-6-phosphate deacetylase | N-Acetyl-D-glucosamine 6-phosphate + H2O -> Acetate + D-Glucosamine 6-phosphate | cytosol | 3.5.1.25 | WP_012449153.1 | -
Glucosamine-6-phosphate deaminase | D-Glucosamine 6-phosphate + H2O -> D-Fructose 6-phosphate + Ammonium | cytosol | 3.5.99.6 | WP_012449156.1 | -
L-fucose isomerase | D Arabinose <-> D-Ribulose | cytosol | 5.3.1.3 | WP_012447951.1 | -
3,5-cyclic-nucleotide phosphodiesterase | H2O + Cyclic diguanosine monophosphate -> H+ + 5-Phosphoguanylyl(3->5)guanosine | cytosol | - | WP_012447168.1 or WP_012448345.1 or WP_012448483.1 or WP_012448547.1 or WP_012448860.1 or WP_012449180.1 | -
Cytidine hydrolase | Cytidine + H2O -> Cytosine + D-Ribose | cytosol | 3.2.2.8 | WP_012448723.1 | -
Beta-fructofuranosidase | H2O + Sucrose 6-phosphate -> D-Fructose + D-Glucose 6-phosphate | cytosol | 3.2.1.26 | WP_012447400.1 | -
Hexokinase (D-fructose:ATP) | ATP + D-Fructose -> ADP + D-Fructose 6-phosphate + H+ | cytosol | 2.7.1.4 | - | -
Xylose isomerase | D-Glucose <-> D-Fructose | cytosol | 5.3.1.5 | - | -
Phosphoglucomutase | D-Glucose 1-phosphate <-> D-Glucose 6-phosphate | cytosol | 5.4.2.5 | WP_012446730.1 or WP_012447590.1 or WP_012448440.1 | -
A-galactosidase (melibiose) | H2O + Melibiose -> D-Galactose + D-Glucose | cytosol | 3.2.1.22 | - | -
Galactokinase | ATP + D-Galactose <-> ADP + Alpha-D-Galactose 1-phosphate + H+ | cytosol | 2.7.1.6 | WP_012448793.1 | -
Galactitol-1-phosphate dehydrogenase | Galactitol 1-phosphate + NAD+ <-> H+ + NADH + D-Tagatose 6-phosphate | cytosol | 1.1.1.251, 1.1.1. | - | -
Phosphofructokinase | ATP + D-Tagatose 6-phosphate -> ADP + H+ + D-Tagatose 1,6-biphosphate | cytosol | 2.7.1.56 | WP_012448428.1 | -
Glycolate oxidase | 2-Demethylmenaquinone 8 + Glycolate -> 2-Demethylmenaquinol 8 + Glyoxylate | cytosol | - | - | -
3-hydroxyadipyl-CoA dehydrogenase (NAD+) | (3S)-3-Hydroxyadipyl-CoA + NAD+ <-> H+ + NADH + 3-Oxoadipyl-CoA | cytosol | 1.1.1.35 | - | -
Hydroxypyruvate reductase (NADH) | H+ + Hydroxypyruvate + NADH -> (R)-Glycerate + NAD+ | cytosol | 1.1.1.81 | WP_012448453.1 | -
Acetyl-CoA:hexanoate-CoA transferase | Acetyl-CoA + Hexanoate (n-C6:0) -> Acetate + Hexanoyl-CoA (n-C6:0CoA) | cytosol | 2.8.3.8 | WP_012448343.1 and WP_012448344.1 | -
Lacaldehyde reductase (S-propane-1,2-diol forming) | H+ + L-Lactaldehyde + NADH <-> (S)-Propane-1,2-diol + NAD+ | cytosol | 1.1.1.77 | WP_012448270.1 or WP_052291945.1 | -
Methylmalonyl-CoA mutase | Succinyl-CoA -> (R)-Methylmalonyl-CoA | cytosol | 5.4.99.2 | WP_012448297.1 or (WP_012447941.1 and WP_012447942.1) | -
Methylmalonyl-CoA epimerase | (R)-Methylmalonyl-CoA <-> (S)-Methylmalonyl-CoA | cytosol | 5.1.99.1 | WP_012447943.1 | -
Methylmalonyl-CoA decarboxylase | H+ + (S)-Methylmalonyl-CoA -> CO2 + Propanoyl-CoA | cytosol | 4.1.1.9 | - | -
Phosphomannomutase | D-Mannose 1-phosphate <-> D-Mannose 6-phosphate | cytosol | 5.4.2.8 | WP_012447590.1 | -
Propanal:ferredoxin oxidoreductase | H2O + Propanal + Ferredoxin (oxidized form 4:2) -> 3 H+ + Propionate (n-C3:0) + Ferredoxin (reduced form 4:2) | cytosol | - | WP_012447290.1 | -
Phosphopentomutase 2 (deoxyribose) | 2-Deoxy-D-ribose 1-phosphate <-> 2-Deoxy-D-ribose 5-phosphate | cytosol | 5.4.2.7 | WP_012448109.1 | -
Deoxyribose-phosphate aldolase | 2-Deoxy-D-ribose 5-phosphate -> Acetaldehyde + Glyceraldehyde 3-phosphate | cytosol | 4.1.2.4 | WP_012448040.1 | -
Acetaldehyde:ferredoxin oxidoreductase | Acetaldehyde + H2O + Ferredoxin (oxidized form 4:2) -> Acetate + 3 H+ + Ferredoxin (reduced form 4:2) | cytosol | - | WP_012447290.1 | -
Aldehyde dehydrogenase (acetaldehyde, NAD) | Acetaldehyde + H2O + NAD+ -> Acetate + 2 H+ + NADH | cytosol | 1.2.1.5 | WP_052291944.1 or WP_052291945.1 or WP_052291946.1 | -
Sucrose hydrolyzing enzyme | H2O + Sucrose -> D-Fructose + D-Glucose | cytosol | 3.2.1.48 | WP_012447400.1 | -
UDPglucose 4-epimerase | UDPglucose <-> UDPgalactose | cytosol | 5.1.3.2 | WP_012448018.1 or WP_012448796.1 | -
Uridine hydrolase | H2O + Uridine -> D-Ribose + Uracil | cytosol | 3.2.2.3 | WP_012448723.1 | -
Amylomaltase (maltotriose) | Maltose + Maltotriose -> D-Glucose + Maltotetraose | cytosol | 2.4.1.25 | WP_041367336.1 | -
Amylomaltase (maltotetraose) | Maltose + Maltotetraose -> D-Glucose + Maltopentaose | cytosol | 2.4.1.25 | WP_041367336.1 | -
Amylomaltase (maltopentaose) | Maltose + Maltopentaose -> D-Glucose + Maltohexaose | cytosol | 2.4.1.25 | WP_041367336.1 | -
Amylomaltase (maltohexaose) | Maltose + Maltohexaose -> D-Glucose + Maltoheptaose | cytosol | 2.4.1.25 | WP_041367336.1 | -
Maltooligosyltrehalose synthase (maltopentaose) | Maltopentaose -> Maltotriosyltrehalose | cytosol | - | - | -
Maltooligosyltrehalose trehalohydrolase (maltotriosyltrehalose) | H2O + Maltotriosyltrehalose -> Maltotriose + Trehalose | cytosol | - | - | -
Maltose trehalose isomerase | Trehalose <-> Maltose | cytosol | 5.4.99.16 | - | -